Organism: Ceratophyllum demersum
Source: MapMan bin assignment (PLAZA 5.0)

Genes assigned to this bin (15):
CDE09G1237, CDE05G2936, CDE09G0820, CDE09G0804, CDE06G1586, CDE09G0850, CDE02G3262, CDE02G1149, CDE02G0136, CDE11G1014, CDE08G0698, CDE02G2635, CDE02G0933, CDE03G0054, CDE08G1454

MapMan bin: Solute transport > carrier-mediated transport > TOC superfamily > sugar efflux transporter (SWEET)
Identifier: 24.2.6.1
Parent bin: Solute transport > carrier-mediated transport > TOC superfamily
